UTS2B
Organism: Canis lupus familiaris

Receptors in cell-cell communication lists:
1. SSTR5: listed by ConnectomeDB2025; inferred from the human pair; PMID 31556942
2. UTS2R: listed by ConnectomeDB2025; inferred from the human pair; PMID 14550283